NAD(+) biosynthesis in Luteimonas terrae

Class: Cofactor biosynthesis. Proteins placed by automatic annotation (unreviewed entries).

Sub-pathway: nicotinate D-ribonucleotide from nicotinate
Step 1 of 1: nicotinate phosphoribosyltransferase (EC 6.3.4.21). Genes: pncB (E2F49_08380, A0A4V3AP32)
  5-phospho-alpha-D-ribose 1-diphosphate + nicotinate + ATP + H2O = nicotinate beta-D-ribonucleotide + ADP + phosphate + diphosphate [RHEA:36163]

Sub-pathway: deamido-NAD(+) from nicotinate D-ribonucleotide
Step 1 of 1: nicotinate-nucleotide adenylyltransferase (EC 2.7.7.18). Genes: nadD (E2F49_06000, A0A4R5UE48)
  nicotinate beta-D-ribonucleotide + ATP + H(+) = deamido-NAD(+) + diphosphate [RHEA:22860]

Sub-pathway: NAD(+) from deamido-NAD(+) (L-Gln route)
Step 1 of 1: NAD(+) synthase (glutamine-hydrolyzing) (EC 6.3.5.1). Genes: nadE (E2F49_12765, A0A4R5U705)
  deamido-NAD(+) + L-glutamine + ATP + H2O = L-glutamate + AMP + diphosphate + NAD(+) + H(+) [RHEA:24384]

Sub-pathway: quinolinate from L-kynurenine
Step 1 of 3: kynurenine 3-monooxygenase (EC 1.14.13.9). Genes: kmo (E2F49_02420, A0A4R5UCF3)
  L-kynurenine + NADPH + O2 + H(+) = 3-hydroxy-L-kynurenine + NADP(+) + H2O [RHEA:20545]
Step 2 of 3: kynureninase (EC 3.7.1.3). Genes: kynU (E2F49_02425, A0A4R5UCF5)
  3-hydroxy-L-kynurenine + H2O = 3-hydroxyanthranilate + L-alanine + H(+) [RHEA:25143]
  L-kynurenine + H2O = anthranilate + L-alanine + H(+) [RHEA:16813]
Step 3 of 3: 3-hydroxyanthranilate 3,4-dioxygenase (EC 1.13.11.6). Genes: nbaC (E2F49_02440, A0A4V3ANU0)
  3-hydroxyanthranilate + O2 = (2Z,4Z)-2-amino-3-carboxymuconate 6-semialdehyde [RHEA:17953]

Not placed at a step:
Other members. Genes: nadC (E2F49_06385, A0A4R5UE92)
